Pathway: Oxidative phosphorylation - Pectobacterium araliae
KEGG pathway parl00190
Organism: Pectobacterium araliae (Prokaryotes > Bacteria > Enterobacteria > Pectobacterium)
The steps and any description are KEGG's general ones. This genome's genes are matched to them by orthology.
Only part of this genome's gene assignments is listed here.
Class: Metabolism > Energy metabolism

Reactions
Succinate + Quinone => Fumarate + Hydroquinone. Quinone + Succinate <=> Hydroquinone + Fumarate (R02164, EC 1.3.5.1). Catalysed by succinate dehydrogenase flavoprotein subunit: sdhA (PEC302110_12140); succinate dehydrogenase cytochrome b subunit: sdhC (PEC302110_12120); succinate dehydrogenase membrane anchor subunit: sdhD (PEC302110_12130); succinate dehydrogenase flavoprotein subunit: frdA (PEC302110_04140); succinate dehydrogenase iron-sulfur subunit: PEC302110_04130; succinate dehydrogenase subunit C: frdC (PEC302110_04120); succinate dehydrogenase subunit D: frdD (PEC302110_04110).
Ubiquinone + NADH + H+ => Ubiquinol + NAD+. Ubiquinone + NADH + H+ + 4 H+ <=> Ubiquinol + NAD+ + 4 H+ (R11945, EC 7.1.1.2). Catalysed by NADH-quinone oxidoreductase subunit A: nuoA (PEC302110_26150); NADH-quinone oxidoreductase subunit B: nuoB (PEC302110_26140); NADH-quinone oxidoreductase subunit E: nuoE (PEC302110_26120); NADH-quinone oxidoreductase subunit F: nuoF (PEC302110_26110); NADH-quinone oxidoreductase subunit G: nuoG (PEC302110_26100); NADH-quinone oxidoreductase subunit H: nuoH (PEC302110_26090); NADH-quinone oxidoreductase subunit I: nuoI (PEC302110_26080); NADH-quinone oxidoreductase subunit J: nuoJ (PEC302110_26070); NADH-quinone oxidoreductase subunit K: nuoK (PEC302110_26060); NADH-quinone oxidoreductase subunit L: nuoL (PEC302110_26050); NADH-quinone oxidoreductase subunit M: nuoM (PEC302110_26040); NADH-quinone oxidoreductase subunit N: nuoN (PEC302110_26030).

Other genes on the map
cydA_1 (PEC302110_12210): cytochrome bd ubiquinol oxidase subunit I [K00425; EC 7.1.1.7]
cydA_2 (PEC302110_25830): cytochrome bd ubiquinol oxidase subunit I [K00425; EC 7.1.1.7]
cydB_1 (PEC302110_12220): cytochrome bd ubiquinol oxidase subunit II [K00426; EC 7.1.1.7]
cydB_2 (PEC302110_25840): cytochrome bd ubiquinol oxidase subunit II [K00426; EC 7.1.1.7]
ppk1 (PEC302110_27600): polyphosphate kinase [K00937; EC 2.7.4.1]
ppa (PEC302110_31790): inorganic pyrophosphatase [K01507; EC 3.6.1.1]
atpB (PEC302110_40710): F-type H+-transporting ATPase subunit a [K02108]
atpF (PEC302110_40730): F-type H+-transporting ATPase subunit b [K02109]
atpE (PEC302110_40720): F-type H+-transporting ATPase subunit c [K02110]
atpA (PEC302110_40750): F-type H+/Na+-transporting ATPase subunit alpha [K02111; EC 7.1.2.2, 7.2.2.1]
atpD (PEC302110_40770): F-type H+/Na+-transporting ATPase subunit beta [K02112; EC 7.1.2.2, 7.2.2.1]
atpH (PEC302110_40740): F-type H+-transporting ATPase subunit delta [K02113]
atpG (PEC302110_40760): F-type H+-transporting ATPase subunit gamma [K02115]
cyoE (PEC302110_10190): heme o synthase [K02257; EC 2.5.1.141]
cyoA (PEC302110_10230): cytochrome o ubiquinol oxidase subunit II [K02297; EC 7.1.1.3]
cyoB (PEC302110_10220): cytochrome o ubiquinol oxidase subunit I [K02298; EC 7.1.1.3]

Modules complete in this genome
Fumarate reductase, prokaryotes (M00150)
NADH:quinone oxidoreductase, prokaryotes (M00144)
Succinate dehydrogenase, prokaryotes (M00149)
F-type ATPase, prokaryotes and chloroplasts (M00157)
